Organism: Elizabethkingia bruuniana. Proteins placed by automatic annotation (unreviewed entries).

Member: glutathione gamma-glutamate hydrolase (EC 3.4.19.13); gamma-glutamyltransferase (EC 2.3.2.2). Genes: ggt (I6H88_00270, A0A7T7UZS3)
  glutathione + H2O = L-cysteinylglycine + L-glutamate [RHEA:28807]
  an N-terminal (5-L-glutamyl)-[peptide] + an alpha-amino acid = 5-L-glutamyl amino acid + an N-terminal L-alpha-aminoacyl-[peptide] [RHEA:23904]
  an S-substituted glutathione + H2O = an S-substituted L-cysteinylglycine + L-glutamate [RHEA:59468]

Pathway: glutathione metabolism (sulfur metabolism) in Elizabethkingia bruuniana.
